One subsystem of EMBL GEMs Tolumonas auensis DSM 9187, a genome-scale metabolic model of Tolumonas auensis DSM 9187: 28 reactions and 19 genes.
The model file names no subsystems; reactions are grouped by the subsystem or pathway that their identifiers have in BiGG, VMH, KEGG or MetaCyc, so a group may be only a fragment of its pathway.

reaction | equation | compartment | EC | gene rule | PMID
L-alanyl-gamma-glutamate epimerase | L-alanine-D-glutamate <=> L-alanine-L-glutamate | cytosol | 5.1.1.20 | WP_041609643.1 | -
L-alanyl-gamma-L-glutamate peptidase | L-alanine-L-glutamate + H2O => L-Alanine + L-Glutamate | cytosol | 3.4.13.18 | WP_012729032.1 | -
Murein D,D-endopeptidase (murein3px4p) (periplasm) | H2O + Two disacharide linked murein units, tripeptide crosslinked tetrapeptide (A2pm->D-ala) (middle of chain) => Two linked disacharide tetrapeptide and tripeptide murein units (uncrosslinked, middle of chain) | periplasm | - | WP_012729497.1 or WP_083757771.1 or WP_083757799.1 | -
Murein lytic transglycosylase (murein4p3p) (periplasm) | Two linked disacharide tetrapeptide and tripeptide murein units (uncrosslinked, middle of chain) => N-Acetyl-D-glucosamine(anhydrous)N-Acetylmuramyl-tripeptide + N-Acetyl-D-glucosamine(anhydrous)N-Acetylmuramyl-tetrapeptide | periplasm | - | WP_012729135.1 or WP_015878599.1 or WP_083757723.1 | -
N-Acetyl-D-glucosamine(anhydrous)N-Acetylmuramyl-tripeptide amidase (periplasm) | N-Acetyl-D-glucosamine(anhydrous)N-Acetylmuramyl-tripeptide + H2O => L-alanine-D-glutamate-meso-2,6-diaminoheptanedioate + N-Acetyl-D-glucosamine(anhydrous)N-Acetylmuramic acid | periplasm | - | WP_015879453.1 | -
GlcNAc-anhMurNAc transport in via proton symport (periplasm) | N-Acetyl-D-glucosamine(anhydrous)N-Acetylmuramic acid [periplasm] + H+ [periplasm] => N-Acetyl-D-glucosamine(anhydrous)N-Acetylmuramic acid [cytosol] + H+ [cytosol] | several | - | WP_012729023.1 | -
N-Acetyl-D-glucosamine(anhydrous)N-Acetylmuramyl beta -1,4-N-acetylglucosaminidase | N-Acetyl-D-glucosamine(anhydrous)N-Acetylmuramic acid + H2O => N-Acetyl-D-glucosamine + 1,6-anhydrous-N-Acetylmuramate | cytosol | - | WP_015878625.1 | -
N-acetylglucosamine kinase | N-Acetyl-D-glucosamine + ATP => N-Acetyl-D-glucosamine 6-phosphate + ADP + H+ | cytosol | 2.7.1.59 | - | -
1,6-anhydrous-N-Acetylmuramate kinase | 1,6-anhydrous-N-Acetylmuramate + ATP + H2O => N-acetylmuramate 6-phosphate + ADP + H+ | cytosol | - | WP_012728810.1 | -
GlcNAc-anhMurNAc tripeptide transport in via proton symport (periplasm) | N-Acetyl-D-glucosamine(anhydrous)N-Acetylmuramyl-tripeptide [periplasm] + H+ [periplasm] => N-Acetyl-D-glucosamine(anhydrous)N-Acetylmuramyl-tripeptide [cytosol] + H+ [cytosol] | several | - | WP_012729023.1 | -
N-Acetyl-D-glucosamine(anhydrous)N-Acetylmuramyl-tripeptide amidase | N-Acetyl-D-glucosamine(anhydrous)N-Acetylmuramyl-tripeptide + H2O => L-alanine-D-glutamate-meso-2,6-diaminoheptanedioate + N-Acetyl-D-glucosamine(anhydrous)N-Acetylmuramic acid | cytosol | - | WP_015879629.1 | -
UDP-N-acetylmuramate:L-alanyl-gamma-D-glutamyl-meso-diaminopimelate ligase | L-alanine-D-glutamate-meso-2,6-diaminoheptanedioate + ATP + UDP-N-acetylmuramate => ADP + H+ + Phosphate + UDP-N-acetylmuramoyl-L-alanyl-D-gamma-glutamyl-meso-2,6-diaminopimelate | cytosol | - | WP_015879583.1 | -
N-Acetyl-D-glucosamine(anhydrous)N-Acetylmuramyl-tripeptide beta -1,4-N-acetylglucosaminidase | N-Acetyl-D-glucosamine(anhydrous)N-Acetylmuramyl-tripeptide + H2O => N-Acetyl-D-glucosamine + 1,6-anhydrous-N-Acetylmuramyl-tripeptide | cytosol | - | WP_015878625.1 | -
Anhydrous-N-Acetylmuramyl-tripeptide amidase | 1,6-anhydrous-N-Acetylmuramyl-tripeptide + H2O => L-alanine-D-glutamate-meso-2,6-diaminoheptanedioate + 1,6-anhydrous-N-Acetylmuramate | cytosol | - | WP_015879629.1 | -
N-Acetyl-D-glucosamine(anhydrous)N-Acetylmuramyl-tetrapeptide amidase (periplasm) | N-Acetyl-D-glucosamine(anhydrous)N-Acetylmuramyl-tetrapeptide + H2O => L-alanine-D-glutamate-meso-2,6-diaminoheptanedioate-D-alanine + N-Acetyl-D-glucosamine(anhydrous)N-Acetylmuramic acid | periplasm | - | WP_015879453.1 | -
GlcNAc-anhMurNAc tetrapeptide transport in via proton symport (periplasm) | N-Acetyl-D-glucosamine(anhydrous)N-Acetylmuramyl-tetrapeptide [periplasm] + H+ [periplasm] => N-Acetyl-D-glucosamine(anhydrous)N-Acetylmuramyl-tetrapeptide [cytosol] + H+ [cytosol] | several | - | WP_012729023.1 | -
N-Acetyl-D-glucosamine(anhydrous)N-Acetylmuramyl-tetrapeptide amidase | N-Acetyl-D-glucosamine(anhydrous)N-Acetylmuramyl-tetrapeptide + H2O => L-alanine-D-glutamate-meso-2,6-diaminoheptanedioate-D-alanine + N-Acetyl-D-glucosamine(anhydrous)N-Acetylmuramic acid | cytosol | - | WP_015879629.1 | -
UDP-N-acetylmuramate:L-alanyl-gamma-D-glutamyl-meso-diaminopimelate-D-alanine ligase | L-alanine-D-glutamate-meso-2,6-diaminoheptanedioate-D-alanine + ATP + UDP-N-acetylmuramate => ADP + H+ + Phosphate + UDP-N-acetylmuramoyl-L-alanyl-D-gamma-glutamyl-meso-2,6-diaminopimelate-D-alanine | cytosol | - | WP_015879583.1 | -
UDP-N-acetylmuramoyl-L-alanyl-D-gamma-glutamyl-meso-2,6-diaminopimelate-D-alanine L,D-carboxypeptidase | H2O + UDP-N-acetylmuramoyl-L-alanyl-D-gamma-glutamyl-meso-2,6-diaminopimelate-D-alanine => D-Alanine + UDP-N-acetylmuramoyl-L-alanyl-D-gamma-glutamyl-meso-2,6-diaminopimelate | cytosol | - | - | -
N-Acetyl-D-glucosamine(anhydrous)N-Acetylmuramyl-tetrapeptide beta -1,4-N-acetylglucosaminidase | N-Acetyl-D-glucosamine(anhydrous)N-Acetylmuramyl-tetrapeptide + H2O => N-Acetyl-D-glucosamine + 1,6-anhydrous-N-Acetylmuramyl-tetrapeptide | cytosol | - | WP_015878625.1 | -
Anhydrous-N-Acetylmuramyl-tetrapeptide amidase | 1,6-anhydrous-N-Acetylmuramyl-tetrapeptide + H2O => L-alanine-D-glutamate-meso-2,6-diaminoheptanedioate-D-alanine + 1,6-anhydrous-N-Acetylmuramate | cytosol | - | WP_015879629.1 | -
Murein D,D-endopeptidase (murein5px4p) (periplasm) | H2O + Two disacharide linked murein units, pentapeptide crosslinked tetrapeptide (A2pm->D-ala) (middle of chain) => Two linked disacharide pentapeptide and tetrapeptide murein units (uncrosslinked, middle of chain) | periplasm | - | WP_012729497.1 or WP_083757771.1 or WP_083757799.1 | -
Murein D,D-endopeptidase (murein4px4px4p) (periplasm) | H2O + Three disacharide linked murein units (tetrapeptide crosslinked tetrapeptide (A2pm->D-ala) & tetrapeptide corsslinked tetrapeptide (A2pm->D-ala)) (middle of chain) => Three disacharide linked murein units (tetrapeptide crosslinked tetrapeptide (A2pm->D-ala), one uncrosslinked tetrapaptide) (middle of chain) | periplasm | - | WP_012729497.1 or WP_083757771.1 or WP_083757799.1 | -
Murein lytic transglycosylase (murein4px4p4p) (periplasm) | Three disacharide linked murein units (tetrapeptide crosslinked tetrapeptide (A2pm->D-ala), one uncrosslinked tetrapaptide) (middle of chain) => N-Acetyl-D-glucosamine(anhydrous)N-Acetylmuramyl-tetrapeptide + Two disacharide linked murein units, tetrapeptide corsslinked tetrapeptide (A2pm->D-ala) (middle of chain) | periplasm | - | WP_012729135.1 or WP_015878599.1 or WP_083757723.1 | -
Murein D,D-endopeptidase (murein4px4p) (periplasm) | H2O + Two disacharide linked murein units, tetrapeptide corsslinked tetrapeptide (A2pm->D-ala) (middle of chain) => Two linked disacharide tetrapeptide murein units (uncrosslinked, middle of chain) | periplasm | - | WP_012729497.1 or WP_083757771.1 or WP_083757799.1 | -
Murein lytic transglycosylase (murein4p4p) (periplasm) | Two linked disacharide tetrapeptide murein units (uncrosslinked, middle of chain) => 2 N-Acetyl-D-glucosamine(anhydrous)N-Acetylmuramyl-tetrapeptide | periplasm | - | WP_012729135.1 or WP_015878599.1 or WP_083757723.1 | -
Murein L,D-endopeptidase (murein5px3p) (periplasm) | H2O + Two disacharide linked murein units, pentapeptide corsslinked tripeptide (A2pm->A2pm) (middle of chain) => Two linked disacharide pentapeptide and tripeptide murein units (uncrosslinked, middle of chain) | periplasm | - | WP_012729146.1 or WP_015879635.1 or WP_015879734.1 or WP_015879777.1 or WP_041609449.1 | -
Murein lytic transglycosylase (murein3p3p) (periplasm) | Two linked disacharide tripeptide murein units (uncrosslinked, middle of chain) => 2 N-Acetyl-D-glucosamine(anhydrous)N-Acetylmuramyl-tripeptide | periplasm | - | WP_012729135.1 or WP_015878599.1 or WP_083757723.1 | -

Subsystem: Murein Recycling